MapMan bin: Amino acid metabolism > biosynthesis > aspartate family > aspartate-derived amino acids > lysine > diaminopimelate decarboxylase
Species: Capsicum annuum
Database: MapMan bin assignment (PLAZA 5.0)
Identifier: 4.1.2.2.3.5
Parent bin: Amino acid metabolism > biosynthesis > aspartate family > aspartate-derived amino acids > lysine

Genes assigned to this bin (1):
- CAN.G1058.12
